Phenylalanine metabolism in Theileria annulata strain Ankara
Subsystem of Path2Models BMID000000141735, a genome-scale metabolic model of Theileria annulata strain Ankara. It holds 4 reactions and 1 gene.
The model assigns no subsystems; reactions are grouped by the KEGG pathway of their KEGG reaction, so a group may be only a fragment of its pathway. Arrows are two-way because the pipeline did not curate directions.

- 2-oxoglutarate + L-phenylalanine <-> keto-phenylpyruvate + L-glutamate in the intracellular. L-Phenylalanine:2-oxoglutarate aminotransferase (EC 2.6.1.1, 2.6.1.24, 2.6.1.42, 2.6.1.5, 2.6.1.57, 2.6.1.58, 2.6.1.60, 2.6.1.7, 2.6.1.9), encoded by TA12970.
- H2O + NAD(+) + L-phenylalanine <-> H(+) + NADH(2-) + NH4(+) + keto-phenylpyruvate in the intracellular. L-phenylalanine:NAD+ oxidoreductase (deaminating) (EC 1.4.1.20, 1.4.1.9), encoded by TA12970.
- H2O + dioxygen + L-phenylalanine <-> NH4(+) + keto-phenylpyruvate + hydrogen peroxide in the intracellular. L-Phenylalanine:oxygen oxidoreductase (deaminating) (EC 1.4.3.2), encoded by TA12970.
- pyruvate + L-phenylalanine <-> keto-phenylpyruvate + L-alanine zwitterion in the intracellular. L-phenylalanine:pyruvate aminotransferase (EC 2.6.1.58), encoded by TA12970.